Pentose phosphate pathway in Kytococcus sedentarius DSM 20547

Genome GCF_000023925.1 (Actinomycetota); 6 of 8 orthologous groups present.

- Zwf, Glucose-6-phosphate dehydrogenase (COG0364; EC 1.1.1.49): KSED_RS01900 (WP_012801886.1, 466 aa), KSED_RS06435 (WP_015779294.1, 515 aa)
  D-glucose 6-phosphate + NADP(+) = 6-phospho-D-glucono-1,5-lactone + NADPH + H(+)
- Pgl, 6-phosphogluconolactonase (COG0363; EC 3.1.1.31): KSED_RS06425 (WP_015779292.1, 257 aa)
  6-phospho-D-glucono-1,5-lactone + H2O = 6-phospho-D-gluconate + H(+)
- Rpe, Ribulose-5-phosphate 3-epimerase (COG0036; EC 5.1.3.1): KSED_RS06240 (WP_015779256.1, 223 aa)
  D-ribulose 5-phosphate = D-xylulose 5-phosphate
- RpiB, Ribose 5-phosphate isomerase B (COG0698; EC 5.3.1.6): KSED_RS04400 (WP_012802367.1, 153 aa)
  aldehydo-D-ribose 5-phosphate = D-ribulose 5-phosphate
- TktA, Transketolase (COG0021; EC 2.2.1.1): KSED_RS06450 (WP_015779297.1, 710 aa)
  D-sedoheptulose 7-phosphate + D-glyceraldehyde 3-phosphate = aldehydo-D-ribose 5-phosphate + D-xylulose 5-phosphate
- TalB, Transaldolase (COG0176; EC 2.2.1.2): KSED_RS06445 (WP_015779296.1, 387 aa)
  D-sedoheptulose 7-phosphate + D-glyceraldehyde 3-phosphate = D-erythrose 4-phosphate + beta-D-fructose 6-phosphate
Not found in this genome: Gnd (COG0362), RpiA (COG0120)
